Beta-ketoadipate pathway in Streptomyces uncialis

Class: Aromatic compound metabolism. Proteins placed by automatic annotation (unreviewed entries).

Sub-pathway: 5-oxo-4,5-dihydro-2-furylacetate from catechol
Step 3 of 3: muconolactone Delta-isomerase (EC 5.3.3.4). Genes: AB852_22055 (A0A1Q4V5L6)
  (S)-muconolactone = (4,5-dihydro-5-oxofuran-2-yl)-acetate [RHEA:12348]
